# Xylene degradation - Mucilaginibacter xinganensis
KEGG pathway muc00622
Organism: Mucilaginibacter xinganensis (Prokaryotes > Bacteria > Bacteroidota > Mucilaginibacter)
Projected from a reference pathway through KEGG orthologs, so not all of it need apply to this organism.
Class: Metabolism > Xenobiotics biodegradation and metabolism

[Reactions]
  4-Methylcatechol => 2-Hydroxy-5-methyl-cis,cis-muconic semialdehyde. 4-Methylcatechol + Oxygen <=> 2-Hydroxy-5-methyl-cis,cis-muconic semialdehyde (R05295, EC 1.13.11.2). Catalysed by catechol 2,3-dioxygenase: MuYL_1370.
  2,3-Dihydroxytoluene => 2-Hydroxy-6-keto-2,4-heptadienoate. 2,3-Dihydroxytoluene + Oxygen <=> 2-Hydroxy-6-keto-2,4-heptadienoate (R04089, EC 1.13.11.2). Catalysed by catechol 2,3-dioxygenase: MuYL_1370.
